UDP-N-acetyl-alpha-D-glucosamine biosynthesis in Penicillium ucsense

Class: Nucleotide-sugar biosynthesis. Proteins placed by automatic annotation (unreviewed entries).

Sub-pathway: N-acetyl-alpha-D-glucosamine 1-phosphate from alpha-D-glucosamine 6-phosphate (route I)
Step 1 of 2: glucosamine-phosphate N-acetyltransferase (EC 2.3.1.4). Genes: PECM_003576 (A0A8J8W8W9)
  D-glucosamine 6-phosphate + acetyl-CoA = N-acetyl-D-glucosamine 6-phosphate + CoA + H(+) [RHEA:10292]
Step 2 of 2: phosphoacetylglucosamine mutase (EC 5.4.2.3). Genes: PECM_005838 (A0A8J8W2W4)
  N-acetyl-alpha-D-glucosamine 1-phosphate = N-acetyl-D-glucosamine 6-phosphate [RHEA:23804]

Sub-pathway: alpha-D-glucosamine 6-phosphate from D-fructose 6-phosphate
Step 1 of 1: glutamine--fructose-6-phosphate transaminase (isomerizing) (EC 2.6.1.16). Genes: PECM_002252 (A0A8J8VXS3)
  D-fructose 6-phosphate + L-glutamine = D-glucosamine 6-phosphate + L-glutamate [RHEA:13237]

Not placed at a step:
Other members. Genes: PECM_001200 (A0A8J8VXK6)
